Organism: Prasinoderma coloniale
Source: MapMan bin assignment (PLAZA 5.0)

Genes assigned to this bin (1):
- PRCOL_00000397

MapMan bin: External stimuli response > drought > stomatal closure signalling > histone methylase (CAU1/PRMT5)
Identifier: 26.5.1.1
Parent bin: External stimuli response > drought > stomatal closure signalling
